Lipid and atherosclerosis - Phocoena phocoena (harbor porpoise)
KEGG pathway pphc05417
Organism: Phocoena phocoena (harbor porpoise) (Eukaryotes > Animals > Mammals > Artiodactyla)
Genes are placed on KEGG's reference pathway by orthology. The organism may not use every step.
Only part of this genome's gene assignments is listed here.
Class: Human Diseases > Cardiovascular disease

Interactions and regulation (reference wiring, genes placed by orthology):
  [Protein]-N(epsilon)-(carboxymethyl)lysine/[Protein]-N(epsilon)-(carboxyethyl)lysine/[Protein]-pyrraline activates 136130746 [OLR1] and AGER.
  AGER indirectly activates Hydrogen peroxide/Superoxide.
  AGER indirectly activates the complex of RAC1 + NOX1/CYBB + CYBA + NCF1 + NCF2 + NCF4.
  The complex of RAC1 + NOX1/CYBB + CYBA + NCF1 + NCF2 + NCF4 activates Hydrogen peroxide/Superoxide.
  Hydrogen peroxide/Superoxide indirectly activates SRC.
  SRC activates RAC1, CDC42 and HRAS/KRAS/NRAS.
  SRC indirectly activates JAK2.
  JAK2 activates STAT3 by phosphorylation.
  HRAS/KRAS/NRAS activates MAPK1/MAPK3 and MAPK13 group (MAPK13, MAPK14, MAPK12, MAPK11).
  MAPK13 group indirectly activates NFKB1/RELA.
  NFKB1/RELA represses expression of NOS3 and BCL2.
  NFKB1/RELA activates SELE, SELP, ICAM1, VCAM1, 136138040 [CCL2], CXCL8, MMP1/136126820 [MMP3], FAS, IL1B, IL6 and TNF.
  MAPK1/MAPK3 indirectly activates NFKB1/RELA.
  CDC42 activates MAP2K4/MAP2K7 and MAP2K3/MAP2K6.
  MAP2K3/MAP2K6 activates MAPK13 group by phosphorylation.
  MAP2K4/MAP2K7 activates MAPK9/MAPK10/MAPK8 by phosphorylation.
  MAPK9/MAPK10/MAPK8 activates FOS/JUN by phosphorylation.
  FOS/JUN induces expression of 136138040 [CCL2], ICAM1 and CXCL8.
  RAC1 activates MAP2K4/MAP2K7 and MAP2K3/MAP2K6.
  136130746 [OLR1] activates ROCK2.
  136130746 [OLR1] binds ARHGEF1.
  136130746 [OLR1] indirectly activates MAPK9/MAPK10/MAPK8, PRKCA and the complex of RAC1 + NOX1/CYBB + CYBA + NCF1 + NCF2 + NCF4.
  ARHGEF1 activates MMP1 and RHOA.
  MMP1 activates RHOA.
  RHOA activates ROCK2.
  ROCK2 inhibits NOS3 by phosphorylation.
  PRKCA indirectly activates POU2F3/POU2F1/POU2F2.
  POU2F3/POU2F1/POU2F2 induces expression of 136130746 [OLR1], CD40 and CD40LG.
  POU2F3/POU2F1/POU2F2 represses expression of CYP1A1/CYP2J2.
  MAPK9/MAPK10/MAPK8 indirectly inhibits SOD2.
  PIK3CB group (PIK3CB, PIK3CA, PIK3CD, PIK3R1, PIK3R2, PIK3R3) activates Phosphatidylinositol-3,4,5-trisphosphate.
  Phosphatidylinositol-3,4,5-trisphosphate activates AKT1/AKT3/AKT2.
  AKT1/AKT3/AKT2 activates BCL2L1 and BCL2.
  AKT1/AKT3/AKT2 activates NOS3 by phosphorylation.
  AKT1/AKT3/AKT2 inhibits BAX and BAD by phosphorylation.
  HSPD1 group (HSPD1, HSPA2, HSPA4, HSP90AA1, HSP90AB1, HSP90B1) activates TLR2.
  TLR2 activates the complex of MYD88 + TIRAP.
  NCF1 indirectly activates Hydrogen peroxide/Superoxide.
  LBP binds CD14.
  CD14 activates TLR4.
  TLR4 activates the complex of MYD88 + TIRAP and TICAM2.
  TICAM2 activates TICAM1.
  TICAM1 activates the complex of TRAF3 + MIB1/MIB2.
  The complex of TRAF3 + MIB1/MIB2 activates TANK.
  TANK activates the complex of TBK1 + IKBKE.
  The complex of TBK1 + IKBKE activates IRF7 and IRF3 by phosphorylation.
  IRF7 induces expression of IFNB1 group (IFNB1, 136124273 [IFNA], 136124347 [IFNA], 136124384 [IFNA], 136124412 [IFNA], 136124413 [IFNA], 136124416 [IFNA], 136124417 [IFNA], 136124419 [IFNA], 136124433 [IFNA], 136124489 [IFNA], 136124965 [IFNA]).
  IRF3 induces expression of IFNB1 group.
  LY96 binds TLR4.
  MYD88 activates the complex of IRAK1 + TRAF6 + IRAK4.
  TRAF6 activates the complex of MAP3K7 + TAB1 + TAB2.
  MAP3K7 activates CHUK/IKBKB/IKBKG, MAP2K3/MAP2K6 and MAP2K4/MAP2K7 by phosphorylation.
  CHUK/IKBKB/IKBKG phosphorylates NFKBIA.
  NFKB1/RELA induces expression of SELE, SELP, ICAM1, VCAM1, 136138040 [CCL2], CXCL8, MMP1/136126820 [MMP3], FAS, IL1B, IL6 and TNF.
  136128251 [CD36] binds LYN.
  LYN activates PTK2 and VAV1/VAV2/VAV3.
  VAV1/VAV2/VAV3 activates RAC1.
  RAC1 activates the complex of NOX1/CYBB + CYBA + NCF1 + NCF2 + NCF4.
  The complex of PPARG + RXRA/RXRB/RXRG induces expression of 136128251 [CD36] and PPARG.
  TLR2/TLR4/TLR6 activates the complex of MYD88 + TIRAP.
  TLR2/TLR4/TLR6 indirectly activates MAPK1/MAPK3.
  MAPK1/MAPK3 indirectly activates RAP1A/RAP1B/136126414 [RAP1B].
  RAP1A/RAP1B/136126414 [RAP1B] activates RAC1.
  136130746 [OLR1] indirectly activates the complex of NOX1/CYBB + CYBA + NCF1 + NCF2 + NCF4.
  CYBA activates Hydrogen peroxide/Superoxide.
  Hydrogen peroxide/Superoxide indirectly activates NFKB1/RELA.
  NFKB1/RELA induces expression of CCL5, 136138179 [CCL3]/136139089 [CCL3], 136123157 [CXCL1_2_3]/136123158 [CXCL1_2_3]/136123415 [CXCL1_2_3], IL12A/IL12B, NLRP3, IL18 and 136130746 [OLR1].
  MYD88 activates the complex of IRAK1 + TRAF6 + IRAK4.
  Calcium cation activates CAMK2A group (CAMK2A, CAMK2D, CAMK2B, CAMK2G).
  CAMK2A group indirectly activates Hydrogen peroxide.
  TRAF6 activates the complex of MAP3K7 + TAB1 + TAB2.
  The complex of MAP3K7 + TAB1 + TAB2 activates CHUK/IKBKB/IKBKG by phosphorylation.
  NFKBIA dissociates from NFKB1/RELA.
  HSPA5 inhibits ATF6, EIF2AK3 and ERN1.
  ERN1 activates TRAF2.
  TRAF2 activates MAP3K7, MAP3K5 and XBP1.
  MAP3K5 activates MAPK9/MAPK10/MAPK8 by phosphorylation.
  MAP3K7 indirectly activates NFKB1/RELA.
  EIF2AK3 activates EIF2S1.
  EIF2S1 activates ATF4.
  ATF4 induces expression of DDIT3.
  DDIT3 induces expression of ERO1A.
  ERO1A indirectly activates ITPR1.
  CASP1 activates CASP1.
  CASP1 activates IL1B and IL18.
  TNFSF10 activates 136124993 [TNFRSF10A_B]/136124994 [TNFRSF10A_B].
  136124993 [TNFRSF10A_B]/136124994 [TNFRSF10A_B] indirectly activates CASP8.
  CASP8 activates CASP6, CASP3 and CASP7.
  VLDLR activates PIK3CB group.
  Phosphatidylinositol-3,4,5-trisphosphate activates PDPK1 and PLCB2 group (PLCB2, PLCB3, PLCB1, PLCB4, PLCG1).
  PLCB2 group activates D-myo-Inositol 1,4,5-trisphosphate.
  PDPK1 activates AKT1/AKT3/AKT2.
  AKT1/AKT3/AKT2 inhibits GSK3B by phosphorylation.
  GSK3B inhibits NFATC1/NFATC2/NFATC3 by phosphorylation.
  Calcium cation binds CALM1 group (CALM1, CALML4, CALM2, CALM3, 136118552 [CALM], 136119304 [CALM], 136129271 [CALM]).
  CALM1 group activates PPP3CA group (PPP3CA, PPP3CC, PPP3CB, PPP3R2, PPP3R1).
  PPP3CA group activates NFATC1/NFATC2/NFATC3 by dephosphorylation.
  TNF activates TNFRSF1A.
  TNFRSF1A indirectly activates CASP8.
  FASLG activates FAS.
  FAS indirectly activates CASP8.
  136130746 [OLR1] indirectly inhibits BCL2.
  136130746 [OLR1] indirectly induces expression of BAX.
  BCL2 inhibits BAX.
  136129528 [CYC] activates CASP9.
  136129528 [CYC] binds APAF1.
  CASP9 activates CASP6, CASP3 and CASP7.

Genes:
  PIK3CB (136121894): phosphatidylinositol-4,5-bisphosphate 3-kinase catalytic subunit alpha/beta/delta [K00922; EC 2.7.1.153]
  PIK3CA (136122218): phosphatidylinositol-4,5-bisphosphate 3-kinase catalytic subunit alpha/beta/delta [K00922; EC 2.7.1.153]
  PIK3CD (136137001): phosphatidylinositol-4,5-bisphosphate 3-kinase catalytic subunit alpha/beta/delta [K00922; EC 2.7.1.153]
  PLCG1 (136135729): phosphatidylinositol phospholipase C, gamma-1 [K01116; EC 3.1.4.11]
  CASP1 (136126316): caspase 1 [K01370; EC 3.4.22.36]
  MMP1 (136126671): matrix metalloproteinase-1 (interstitial collagenase) [K01388; EC 3.4.24.7]
  136126820: matrix metalloproteinase-3 (stromelysin 1, progelatinase) [K01394; EC 3.4.24.17]
  APAF1 (136130627): apoptotic protease-activating factor [K02084]
  BAD (136126550): Bcl-2-antagonist of cell death [K02158]
  BAX (136140446): apoptosis regulator BAX [K02159]
  BCL2 (136132770): apoptosis regulator Bcl-2 [K02161]
  CALM1 (136117914): calmodulin [K02183]
  136118552: calmodulin [K02183]
  CALML4 (136118664): calmodulin [K02183]
  136119304: calmodulin [K02183]
  136129271: calmodulin [K02183]
  CALM2 (136133470): calmodulin [K02183]
  CALM3 (136140392): calmodulin [K02183]
  CASP3 (136141701): caspase 3 [K02187; EC 3.4.22.56]
  NFKB1 (136123425): nuclear factor NF-kappa-B p105 subunit [K02580]
  PIK3R1 (136120986): phosphoinositide-3-kinase regulatory subunit alpha/beta/delta [K02649]
  PIK3R2 (136121133): phosphoinositide-3-kinase regulatory subunit alpha/beta/delta [K02649]
  PIK3R3 (136139988): phosphoinositide-3-kinase regulatory subunit alpha/beta/delta [K02649]
  PRKCA (136138678): classical protein kinase C alpha type [K02677; EC 2.7.11.13]
  HRAS (136127647): GTPase HRas [K02833]
  GSK3B (136122492): glycogen synthase kinase 3 beta [K03083; EC 2.7.11.26]
  TNF (136130037): (RefSeq) tumor necrosis factor [K03156]
  TNFRSF1A (136130956): (RefSeq) tumor necrosis factor receptor superfamily member 1A [K03158]
  CD40 (136134940): (RefSeq) tumor necrosis factor receptor superfamily member 5 [K03160]
  CD40LG (136142617): (RefSeq) CD40 ligand [K03161]
  TRAF2 (136124385): TNF receptor-associated factor 2 [K03173; EC 2.3.2.27]
  TRAF3 (136118115): TNF receptor-associated factor 3 [K03174]
  TRAF6 (136126845): TNF receptor-associated factor 6 [K03175; EC 2.3.2.27]
  EIF2S1 (136118214): translation initiation factor 2 subunit 1 [K03237]
  HSPD1 (136125539): chaperonin GroEL [K04077; EC 5.6.1.7]
  HSP90AA1 (136118223): molecular chaperone HtpG [K04079]
  HSP90AB1 (136128967): molecular chaperone HtpG [K04079]
  PPP3CA (136123619): serine/threonine-protein phosphatase 2B catalytic subunit [K04348; EC 3.1.3.16]
  PPP3CC (136124059): serine/threonine-protein phosphatase 2B catalytic subunit [K04348; EC 3.1.3.16]
  PPP3CB (136136626): serine/threonine-protein phosphatase 2B catalytic subunit [K04348; EC 3.1.3.16]
  RAP1A (136123965): Ras-related protein Rap-1A [K04353]
  MAPK1 (136133325): mitogen-activated protein kinase 1/3 [K04371; EC 2.7.11.24]
  MAPK3 (136134400): mitogen-activated protein kinase 1/3 [K04371; EC 2.7.11.24]
  ATF4 (136130502): cyclic AMP-dependent transcription factor ATF-4 [K04374]
  FOS (136117901): proto-oncogene protein c-fos [K04379]
  FASLG (136130390): (RefSeq) tumor necrosis factor ligand superfamily member 6 isoform X1 [K04389]
  FAS (136136010): (RefSeq) tumor necrosis factor receptor superfamily member 6 [K04390]
  CD14 (136119893): monocyte differentiation antigen CD14 [K04391]
  RAC1 (136135112): Ras-related C3 botulinum toxin substrate 1 [K04392]
  CDC42 (136132990): cell division control protein 42 [K04393]
  CASP6 (136123665): caspase 6 [K04396; EC 3.4.22.59]
  CASP7 (136136174): caspase 7 [K04397; EC 3.4.22.60]
  CASP8 (136125483): caspase 8 [K04398; EC 3.4.22.61]
  CASP9 (136125176): caspase 9 [K04399; EC 3.4.22.62]
  TAB1 (136131310): TAK1-binding protein 1 [K04403]
  TAB2 (136132164): TAK1-binding protein 2 [K04404]
  MAP3K5 (136132246): mitogen-activated protein kinase kinase kinase 5 [K04426; EC 2.7.11.25]
  MAP3K7 (136131753): mitogen-activated protein kinase kinase kinase 7 [K04427; EC 2.7.11.25]
  MAP2K4 (136138072): mitogen-activated protein kinase kinase 4 [K04430; EC 2.7.12.2]
  MAP2K7 (136121677): mitogen-activated protein kinase kinase 7 [K04431; EC 2.7.12.2]
  MAP2K3 (136138039): mitogen-activated protein kinase kinase 3 [K04432; EC 2.7.12.2]
  MAP2K6 (136138033): mitogen-activated protein kinase kinase 6 [K04433; EC 2.7.12.2]
  MAPK9 (136120654): mitogen-activated protein kinase 8/9/10 (c-Jun N-terminal kinase) [K04440; EC 2.7.11.24]
  MAPK10 (136123458): mitogen-activated protein kinase 8/9/10 (c-Jun N-terminal kinase) [K04440; EC 2.7.11.24]
  MAPK8 (136136253): mitogen-activated protein kinase 8/9/10 (c-Jun N-terminal kinase) [K04440; EC 2.7.11.24]
  MAPK13 (136129974): p38 MAP kinase [K04441; EC 2.7.11.24]
  MAPK14 (136129975): p38 MAP kinase [K04441; EC 2.7.11.24]
  MAPK12 (136131549): p38 MAP kinase [K04441; EC 2.7.11.24]
  MAPK11 (136131550): p38 MAP kinase [K04441; EC 2.7.11.24]
  NFATC1 (136133300): nuclear factor of activated T-cells, cytoplasmic 1 [K04446]
  JAK2 (136124424): Janus kinase 2 [K04447; EC 2.7.10.2]
  JUN (136124869): transcription factor AP-1 [K04448]
  TP53 (136138321): tumor protein p53 [K04451]
  DDIT3 (136131535): DNA damage-inducible transcript 3 [K04452]
  AKT1 (136118632): RAC serine/threonine-protein kinase [K04456; EC 2.7.11.1]
  AKT3 (136136354): RAC serine/threonine-protein kinase [K04456; EC 2.7.11.1]
  AKT2 (136141045): RAC serine/threonine-protein kinase [K04456; EC 2.7.11.1]
  CHUK (136136679): inhibitor of nuclear factor kappa-B kinase subunit alpha [K04467; EC 2.7.11.10]
  RHOA (136129266): Ras homolog gene family, member A [K04513]
  CAMK2A (136121299): calcium/calmodulin-dependent protein kinase (CaM kinase) II [K04515; EC 2.7.11.17]
  CAMK2D (136123608): calcium/calmodulin-dependent protein kinase (CaM kinase) II [K04515; EC 2.7.11.17]
  CAMK2B (136128256): calcium/calmodulin-dependent protein kinase (CaM kinase) II [K04515; EC 2.7.11.17]
  CAMK2G (136136284): calcium/calmodulin-dependent protein kinase (CaM kinase) II [K04515; EC 2.7.11.17]
  IL1B (136134031): (RefSeq) interleukin-1 beta isoform X1 [K04519]
  SOD2 (136132214): superoxide dismutase, Fe-Mn family [K04564; EC 1.15.1.1]
  BCL2L1 (136134391): Bcl-2-like 1 (apoptosis regulator Bcl-X) [K04570]
  STAT3 (136139003): signal transducer and activator of transcription 3 [K04692]
  TNFSF10 (136122753): (RefSeq) tumor necrosis factor ligand superfamily member 10 isoform X1 [K04721]
  136124993: tumor necrosis factor receptor superfamily member 10A-like [K04722]
  136124994: tumor necrosis factor receptor superfamily member 10B-like [K04722]
  MYD88 (136129933): myeloid differentiation primary response protein MyD88 [K04729]
  IRAK1 (136142419): interleukin-1 receptor-associated kinase 1 [K04730; EC 2.7.11.1]
  IRAK4 (136131587): interleukin-1 receptor-associated kinase 4 [K04733; EC 2.7.11.1]
  NFKBIA (136117989): NF-kappa-B inhibitor alpha [K04734]
  RELA (136127446): transcription factor p65 [K04735]
  ITPR1 (136130051): inositol 1,4,5-triphosphate receptor type 1 [K04958]
  LBP (136135730): lipopolysaccharide-binding protein [K05399]
  LY96 (136137098): lymphocyte antigen 96 [K05400]
  TIRAP (136127184): toll-interleukin 1 receptor (TIR) domain-containing adaptor protein [K05403]
  IL6 (136128097): (RefSeq) interleukin-6 isoform X1 [K05405]
  IL12A (136122922): (RefSeq) interleukin-12 subunit alpha [K05406]
  136138179: C-C motif chemokine 3-like [K05408]
  136139089: LOW QUALITY PROTEIN: C-C motif chemokine 3-like [K05408]
  TICAM2 (136120074): TRIF-related adaptor molecule [K05409]
  TBK1 (136130419): TANK-binding kinase 1 [K05410; EC 2.7.11.10]
  IRF3 (136141065): interferon regulatory factor 3 [K05411]
  136124273: interferon alpha-1-like [K05414]
  136124347: interferon alpha-1-like [K05414]
  136124384: interferon alpha-5-like [K05414]
  136124412: interferon alpha-1-like [K05414]
  136124413: interferon alpha-1-like [K05414]
  136124416: interferon alpha-1-like [K05414]
  136124417: interferon alpha-1-like [K05414]
  136124419: interferon alpha-1-like [K05414]
  136124433: interferon alpha-1-like [K05414]
  136124489: interferon alpha-1-like [K05414]
  136124965: interferon alpha-1-like [K05414]
  IFNB1 (136124478): (RefSeq) interferon beta [K05415]
  IL12B (136119957): (RefSeq) interleukin-12 subunit beta [K05425]
  IL18 (136127316): (RefSeq) interleukin-18 isoform X1 [K05482]
  136123157: growth-regulated alpha protein-like [K05505]
  136123158: growth-regulated alpha protein [K05505]
  136123415: growth-regulated alpha protein-like [K05505]
  NFE2L2 (136125341): nuclear factor erythroid 2-related factor 2 [K05638]
  ABCA1 (136124123): ATP-binding cassette, subfamily A (ABC1), member 1 [K05641]
  ABCG1 (136122914): ATP-binding cassette, subfamily G (WHITE), member 1 [K05679]
  SRC (136134900): tyrosine-protein kinase Src [K05704; EC 2.7.10.2]
  PTK2 (136137121): focal adhesion kinase 1 [K05725; EC 2.7.10.2]
  VAV1 (136121020): guanine nucleotide exchange factor VAV [K05730]
  VAV2 (136124967): guanine nucleotide exchange factor VAV [K05730]
  VAV3 (136133627): guanine nucleotide exchange factor VAV [K05730]
  TICAM1 (136121262): toll-like receptor adapter molecule 1 [K05842]
  LYN (136136853): tyrosine-protein kinase Lyn [K05854; EC 2.7.10.2]
  PLCB2 (136119099): phosphatidylinositol phospholipase C, beta [K05858; EC 3.1.4.11]
  PLCB3 (136127414): phosphatidylinositol phospholipase C, beta [K05858; EC 3.1.4.11]
  PLCB1 (136134846): phosphatidylinositol phospholipase C, beta [K05858; EC 3.1.4.11]
  PLCB4 (136135183): phosphatidylinositol phospholipase C, beta [K05858; EC 3.1.4.11]
  136128251: platelet glycoprotein 4 [K06259]
  PPP3R2 (136124698): serine/threonine-protein phosphatase 2B regulatory subunit [K06268]
  PPP3R1 (136133443): serine/threonine-protein phosphatase 2B regulatory subunit [K06268]
  PDPK1 (136134652): 3-phosphoinositide dependent protein kinase-1 [K06276; EC 2.7.11.1]
  ICAM1 (136120621): intercellular adhesion molecule 1 [K06490]
  SELE (136121530): selectin, endothelial cell [K06494]
  SELP (136142794): selectin, platelet [K06496]
  VCAM1 (136118795): vascular cell adhesion molecule 1 [K06527]
  IKBKB (136141826): inhibitor of nuclear factor kappa-B kinase subunit beta [K07209; EC 2.7.11.10]
  IKBKG (136142403): inhibitor of nuclear factor kappa-B kinase subunit gamma [K07210]
  IKBKE (136124782): inhibitor of nuclear factor kappa-B kinase subunit epsilon [K07211; EC 2.7.11.10]
  CYP1A1 (136142281): cytochrome P450 1A1 isoform X1 [K07408; EC 1.14.14.1]
  CYP2J2 (136122572): (RefSeq) cytochrome P450 2J2 isoform X1 [K07418; EC 1.14.14.1, 1.14.14.73, 1.14.14.74, 1.14.14.75]
  KRAS (136130334): GTPase KRas [K07827]
  NRAS (136125894): GTPase NRas [K07828]
  136126414: Ras-related protein Rap-1B [K07836]
  RAP1B (136130354): Ras-related protein Rap-1B [K07836]
  NOX1 (136142484): NADPH oxidase 1 [K08008]
  CYBA (136141518): cytochrome b-245, alpha polypeptide [K08009]
  NCF2 (136125692): neutrophil cytosolic factor 2 [K08010]
  NCF1 (136135686): neutrophil cytosolic factor 1 [K08011]
  NCF4 (136130489): neutrophil cytosolic factor 4 [K08012]
  RXRA (136124977): retinoid X receptor alpha [K08524]
  RXRB (136130014): retinoid X receptor beta [K08525]
  RXRG (136135707): retinoid X receptor gamma [K08526]
  PPARG (136130061): peroxisome proliferator-activated receptor gamma [K08530]
  136129528: cytochrome c-like [K08738]
  APOA1 (136126574): apolipoprotein A-I [K08757]
  APOA4 (136126750): apolipoprotein A-IV [K08760]
  136130746: oxidised low-density lipoprotein receptor 1 [K08763]
  ERN1 (136139033): serine/threonine-protein kinase/endoribonuclease IRE1 [K08852; EC 2.7.11.1, 3.1.26.-]
  EIF2AK3 (136133837): eukaryotic translation initiation factor 2-alpha kinase 3 [K08860; EC 2.7.11.1]
  XBP1 (136132837): X box-binding protein 1 [K09027]
  ATF6 (136129054): cyclic AMP-dependent transcription factor ATF-6 alpha [K09054]
  POU2F3 (136126314): POU domain transcription factor, class 2 [K09364]
  POU2F1 (136136581): POU domain transcription factor, class 2 [K09364]
  POU2F2 (136141150): POU domain transcription factor, class 2 [K09364]
  IRF7 (136127086): interferon regulatory factor 7 [K09447]
  HSP90B1 (136130854): heat shock protein 90kDa beta [K09487]
  HSPA4 (136120920): heat shock 70kDa protein 4 [K09489]
  HSPA5 (136124153): endoplasmic reticulum chaperone BiP [K09490; EC 5.6.1.10]
  CXCL8 (136123330): (RefSeq) interleukin-8 [K10030]
  TLR2 (136123285): toll-like receptor 2 [K10159]
  TLR4 (136124689): toll-like receptor 4 [K10160]
  TLR6 (136123606): toll-like receptor 6 [K10169]
  MIB1 (136132756): E3 ubiquitin-protein ligase mind-bomb [K10645; EC 2.3.2.27]
  MIB2 (136139796): E3 ubiquitin-protein ligase mind-bomb [K10645; EC 2.3.2.27]
  ERO1A (136117995): ERO1-like protein alpha [K10950; EC 1.8.4.-]
  ARHGEF1 (136141536): Rho guanine nucleotide exchange factor 1 [K12330]
  LDLR (136120700): low-density lipoprotein receptor [K12473]
  CCL5 (136138190): (RefSeq) C-C motif chemokine 5 [K12499]
  TANK (136125770): TRAF family member-associated NF-kappa-B activator [K12650]
  NLRP3 (136119913): NACHT, LRR and PYD domains-containing protein 3 [K12800]
  NOS3 (136127814): nitric-oxide synthase, endothelial [K13242; EC 1.14.13.39]
  APOB (136133434): apolipoprotein B [K14462]
  136138040: C-C motif chemokine 2 [K14624]
  NFATC2 (136135435): nuclear factor of activated T-cells, cytoplasmic 2 [K17332]
  NFATC3 (136140401): nuclear factor of activated T-cells, cytoplasmic 3 [K17333]
  ROCK2 (136133632): Rho-associated protein kinase 2 [K17388; EC 2.7.11.39]
  AGER (136128808): receptor for advanced glycosylation end products [K19722]
  VLDLR (136124596): very low-density lipoprotein receptor [K20053]
  CYBB (136143101): NADPH oxidase 2 [K21421; EC 1.-.-.-]
  HSPA2 (136118103): heat shock 70kDa protein 2 [K26598]
